Organism: Iodidimonas nitroreducens. Proteins placed by automatic annotation (unreviewed entries).

Sub-pathway: pyridoxal 5'-phosphate from pyridoxine 5'-phosphate
Step 1 of 1: pyridoxal 5'-phosphate synthase (EC 1.4.3.5). Genes: pdxH (JCM17846_13550, A0A5A7N5S5)
  pyridoxine 5'-phosphate + O2 = pyridoxal 5'-phosphate + H2O2 [RHEA:15149]
  pyridoxamine 5'-phosphate + O2 + H2O = pyridoxal 5'-phosphate + H2O2 + NH4(+) [RHEA:15817]

Pathway: pyridoxal 5'-phosphate salvage (cofactor metabolism) in Iodidimonas nitroreducens.
